One subsystem of 1206721.4 (emmamglass/ProbioticsAndWomensHealth), a genome-scale metabolic model of Nocardia asiatica NBRC 100129: 3 reactions and 5 genes.
The model file names no subsystems; reactions are grouped by the subsystem or pathway that their identifiers have in BiGG, VMH, KEGG or MetaCyc, so a group may be only a fragment of its pathway.
Gene identifiers with a prefix, such as rrs:RoseRS_2559, appear to be sequence matches in KEGG and can belong to other species.

1. ALAR, EC 5.1.1.1
   L-Alanine ⇌ D-Alanine  (cytosol)
   Genes: rrs:RoseRS_2559 or nbr:O3I_004990 or cbq:AL705_02610

2. ALAALAr, EC 6.3.2.4
   ATP + 2 D-Alanine → ADP + Phosphate + H+ + Ala-Ala  (cytosol)
   Genes: nah:F5544_34225

3. D-Alanine:poly(ribitol phosphate) ligase (AMP-forming), EC 6.1.1.13
   (Ribitol phosphate)n + ATP + D-Alanine ⇌ O-D-Alanyl-poly(ribitol phosphate) + PPi + AMP + H+  (cytosol)
   Genes: sauo:BV401_32975

Subsystem: D-Alanine metabolism